One subsystem of AGORA2 Obesumbacterium proteus DSM 2777, a genome-scale metabolic model of Obesumbacterium proteus DSM 2777, version 2.01: 18 reactions and 8 genes.
Reactions are grouped by the subsystem they have in other AGORA2 strains.

- L-alanyl-L-aspartate + H2O <-> L-alanine + L-aspartate in the cytoplasm. Hydrolysis of L-alanyl-L-aspartate (EC 3.4.11.23), encoded by DSM2777_RS07770 or DSM2777_RS05890 or DSM2777_RS15785 or DSM2777_RS19185 or DSM2777_RS13685 or DSM2777_RS08055 or DSM2777_RS21055 or DSM2777_RS18360.
- L-alanyl-L-glutamine + H2O <-> L-alanine + L-glutamine in the cytoplasm. Hydrolysis of L-alanyl-L-glutamine (EC 3.4.11.23), encoded by DSM2777_RS07770 or DSM2777_RS15785 or DSM2777_RS05890 or DSM2777_RS19185 or DSM2777_RS13685 or DSM2777_RS08055 or DSM2777_RS21055 or DSM2777_RS18360.
- L-alanyl-L-glutamate + H2O <-> L-alanine + L-glutamate in the cytoplasm. Hydrolysis of L-alanyl-L-glutamate (EC 3.4.11.23), encoded by DSM2777_RS07770 or DSM2777_RS15785 or DSM2777_RS05890 or DSM2777_RS19185 or DSM2777_RS13685 or DSM2777_RS08055 or DSM2777_RS21055 or DSM2777_RS18360.
- L-alanylglycine + H2O <-> L-alanine + Glycine in the cytoplasm. Hydrolysis of L-alanylglycine (EC 3.4.11.23), encoded by DSM2777_RS07770 or DSM2777_RS15785 or DSM2777_RS05890 or DSM2777_RS19185 or DSM2777_RS13685 or DSM2777_RS08055 or DSM2777_RS21055 or DSM2777_RS18360.
- L-alanyl-L-histidine + H2O <-> L-alanine + L-histidine in the cytoplasm. Hydrolysis of L-alanyl-L-histidine (EC 3.4.11.23), encoded by DSM2777_RS07770 or DSM2777_RS15785 or DSM2777_RS05890 or DSM2777_RS19185 or DSM2777_RS13685 or DSM2777_RS08055 or DSM2777_RS21055 or DSM2777_RS18360.
- L-alanyl-L-leucine + H2O <-> L-alanine + L-leucine in the cytoplasm. Hydrolysis of L-alanyl-L-leucine (EC 3.4.11.23), encoded by DSM2777_RS07770 or DSM2777_RS15785 or DSM2777_RS05890 or DSM2777_RS19185 or DSM2777_RS13685 or DSM2777_RS08055 or DSM2777_RS21055 or DSM2777_RS18360.
- L-alanyl-L-threonine + H2O <-> L-alanine + L-threonine in the cytoplasm. Hydrolysis of L-alanyl-L-threonine (EC 3.4.11.23), encoded by DSM2777_RS07770 or DSM2777_RS05890 or DSM2777_RS15785 or DSM2777_RS19185 or DSM2777_RS13685 or DSM2777_RS08055 or DSM2777_RS21055 or DSM2777_RS18360.
- H2O + L-methionyl-L-alanine <-> L-alanine + L-methionine in the cytoplasm. Hydrolysis of L-methionyl-L-alanine (EC 3.4.11.23), encoded by DSM2777_RS07770 or DSM2777_RS15785 or DSM2777_RS05890 or DSM2777_RS19185 or DSM2777_RS13685 or DSM2777_RS08055 or DSM2777_RS21055 or DSM2777_RS18360.
- Glycyl-L-methionine + H2O <-> Glycine + L-methionine in the cytoplasm. Hydrolysis of Glycyl-L-methionine (EC 3.4.11.23), encoded by DSM2777_RS07770 or DSM2777_RS15785 or DSM2777_RS05890 or DSM2777_RS19185 or DSM2777_RS13685 or DSM2777_RS08055 or DSM2777_RS21055 or DSM2777_RS18360.
- Glycyl-L-asparagine + H2O <-> L-asparagine + Glycine in the cytoplasm. Hydrolysis of Glycyl-L-asparagine (EC 3.4.11.23), encoded by DSM2777_RS07770 or DSM2777_RS15785 or DSM2777_RS05890 or DSM2777_RS19185 or DSM2777_RS13685 or DSM2777_RS08055 or DSM2777_RS21055 or DSM2777_RS18360.
- Glycyl-L-aspartate + H2O <-> L-aspartate + Glycine in the cytoplasm. Hydrolysis of Glycyl-L-aspartate (EC 3.4.11.23), encoded by DSM2777_RS07770 or DSM2777_RS05890 or DSM2777_RS15785 or DSM2777_RS19185 or DSM2777_RS13685 or DSM2777_RS08055 or DSM2777_RS21055 or DSM2777_RS18360.
- Glycyl-L-glutamine + H2O <-> L-glutamine + Glycine in the cytoplasm. Hydrolysis of Glycyl-L-glutamine (EC 3.4.11.23), encoded by DSM2777_RS07770 or DSM2777_RS05890 or DSM2777_RS15785 or DSM2777_RS19185 or DSM2777_RS13685 or DSM2777_RS08055 or DSM2777_RS21055 or DSM2777_RS18360.
- Glycyl-L-glutamate + H2O <-> L-glutamate + Glycine in the cytoplasm. Hydrolysis of Glycyl-L-glutamate (EC 3.4.11.23), encoded by DSM2777_RS07770 or DSM2777_RS15785 or DSM2777_RS05890 or DSM2777_RS19185 or DSM2777_RS13685 or DSM2777_RS08055 or DSM2777_RS21055 or DSM2777_RS18360.
- Glycylleucine + H2O <-> Glycine + L-leucine in the cytoplasm. Hydrolysis of Glycylleucine (EC 3.4.11.2), encoded by DSM2777_RS07770 or DSM2777_RS15785 or DSM2777_RS05890 or DSM2777_RS19185 or DSM2777_RS13685 or DSM2777_RS08055 or DSM2777_RS21055 or DSM2777_RS18360.
- Glycylphenylalanine + H2O <-> Glycine + L-phenylalanine in the cytoplasm. Hydrolysis of Glycylphenylalanine (EC 3.4.11.2), encoded by DSM2777_RS07770 or DSM2777_RS15785 or DSM2777_RS05890 or DSM2777_RS19185 or DSM2777_RS13685 or DSM2777_RS08055 or DSM2777_RS21055 or DSM2777_RS18360.
- Glycylproline + H2O <-> Glycine + L-proline in the cytoplasm. Hydrolysis of Prolylglycine (EC 3.4.13.18), encoded by DSM2777_RS07770 or DSM2777_RS05890 or DSM2777_RS15785 or DSM2777_RS19185 or DSM2777_RS13685 or DSM2777_RS08055 or DSM2777_RS21055 or DSM2777_RS18360.
- Glycyl-L-tyrosine + H2O <-> Glycine + L-tyrosine in the cytoplasm. Hydrolysis of Glycyl-L-tyrosine (EC 3.4.11.23), encoded by DSM2777_RS07770 or DSM2777_RS05890 or DSM2777_RS15785 or DSM2777_RS19185 or DSM2777_RS13685 or DSM2777_RS08055 or DSM2777_RS21055 or DSM2777_RS18360.
- Gly-Cys + H2O -> L-cysteine + Glycine in the cytoplasm. Gly-Cys aminopeptidase, encoded by DSM2777_RS07770 or DSM2777_RS05890 or DSM2777_RS15785 or DSM2777_RS19185 or DSM2777_RS13685 or DSM2777_RS08055 or DSM2777_RS21055 or DSM2777_RS18360.

Genes: DSM2777_RS07770, DSM2777_RS05890, DSM2777_RS15785, DSM2777_RS19185, DSM2777_RS13685, DSM2777_RS08055, DSM2777_RS21055, DSM2777_RS18360

Subsystem: Peptide metabolism